Carbohydrate metabolism > oligosaccharide metabolism > stachyose synthase
Chenopodium quinoa, MapMan bin assignment (MapMan store resource 546)

Identifier: 3.4.4
Parent bin: Carbohydrate metabolism > oligosaccharide metabolism

Genes assigned to this bin (2):
- aur62011777-ra
- aur62024622-ra
